GDP-L-fucose biosynthesis via de novo pathway in Echinococcus granulosus

Class: Nucleotide-sugar biosynthesis. Proteins placed by automatic annotation (unreviewed entries).

Other members. Genes: EGR_09929 (W6U278), EGR_01085 (W6UZL9)
